Organism: Denitratisoma oestradiolicum DSM 16959, genome GCF_902813185.1 (Betaproteobacteria); 11 of 18 orthologous groups of one pathway present.

- Glk, Glucokinase (COG0837; EC 2.7.1.2): DENOEST_RS17040 (WP_145769461.1, 306 aa)
- Pgi, Glucose-6-phosphate isomerase (COG0166; EC 5.3.1.9): DENOEST_RS17075 (WP_145769468.1, 544 aa)
- PfkA, 6-phosphofructokinase, ATP- or PPi-dependent (COG0205; EC 2.7.1.11;EC 2.7.1.90): DENOEST_RS15400 (WP_197970636.1, 373 aa), DENOEST_RS15405 (WP_232096519.1, 407 aa)
- RbsK, 6-phosphofructokinase, ribokinase family (COG0524; EC 2.7.1.11): DENOEST_RS05525 (WP_145772122.1, 311 aa), DENOEST_RS16715 (WP_145769401.1, 311 aa)
- Fba, Fructose bisphosphate aldolase, class II (COG0191; EC 4.1.2.13): DENOEST_RS15580 (WP_145771502.1, 354 aa)
- TpiA, Triosephosphate isomerase (COG0149; EC 5.3.1.1): DENOEST_RS04485 (WP_145771708.1, 248 aa)
- GapA, Glyceraldehyde-3-phosphate dehydrogenase (COG0057; EC 1.2.1.12): DENOEST_RS06045 (WP_145771632.1, 336 aa), DENOEST_RS12050 (WP_145772457.1, 334 aa), DENOEST_RS15595 (WP_145771505.1, 332 aa)
- Pgk, 3-phosphoglycerate kinase (COG0126; EC 2.7.2.3): DENOEST_RS15590 (WP_145771504.1, 387 aa)
- GpmA, Phosphoglycerate mutase, BPG-dependent (COG0588; EC 5.4.2.11): DENOEST_RS01985 (WP_145770514.1, 248 aa)
- Eno, Enolase (COG0148; EC 4.2.1.11): DENOEST_RS10980 (WP_145771326.1, 427 aa)
- PykF, Pyruvate kinase (COG0469; EC 2.7.1.40): DENOEST_RS15585 (WP_145771503.1, 479 aa)
Not found in this genome: Hxk (COG5026), OxdD (COG2140), Pfk2 (COG4809), Fba1 (COG3588), FbaB (COG1830), GpmI (COG0696), ApgM (COG3635)

Pathway or system: Glycolysis.
